Streptococcus pneumoniae D39: enzymatic reactions outside pathways, EC 2.3

Source: SPNE373153Cyc

Reactions:
- hexadecanedioyl-CoA + sn-glycerol-3-phosphate <=> coenzyme A + 1-C16:0-DCA-2-LPA (EC 2.3.1.15; RXN-13805)
   enzyme: glycerol-3-phosphate acyltransferase PlsX, encoded by plsX (SPD_0043); located in cytoplasm
   enzyme: glycerol-3-phosphate acyltransferase PlsY, encoded by SPD_0745; located in cytoplasm
- acetyl-CoA + dihydrolipoamide <=> coenzyme A + S-acetyldihydrolipoamide (EC 2.3.1.12; DIHYDLIPACETRANS-RXN)
   enzyme: dihydrolipoamide acetyltransferase, encoded by SPD_1026; located in cytoplasm
- a ribosomal protein-L-alanine + acetyl-CoA <=> a ribosomal protein-N-acetyl-L-alanine + coenzyme A (EC 2.3.1.128; 2.3.1.128-RXN)
   enzyme: ribosomal-protein-alanine acetyltransferase, encoded by rimI (SPD_0135); located in unknown space
- a dodecanoyl-[acp] + malonyl-CoA + H+ <=> a 3-oxo-myristoyl-[acp] + CO2 + coenzyme A (EC 2.3.1.86, 2.3.1.85, 2.3.1.41; RXN-9653)
   enzyme: 3-oxoacyl-(acyl carrier protein) synthase II, encoded by fabF (SPD_0385); located in cytoplasm
   enzyme: 3-oxoacyl-ACP synthase, encoded by fabH (SPD_0380); located in cytoplasm
- arachidoyl-CoA + a malonyl-[acp] <=> coenzyme A + a 3-oxo-behenoyl-[acp] + CO2 (EC 2.3.1.41; RXN1G-460)
   enzyme: 3-oxoacyl-(acyl carrier protein) synthase II, encoded by fabF (SPD_0385); located in cytoplasm
   enzyme: 3-oxoacyl-ACP synthase, encoded by fabH (SPD_0380); located in cytoplasm
- a butyryl-[acp] + malonyl-CoA + H+ <=> a 3-oxo-hexanoyl-[acp] + CO2 + coenzyme A (EC 2.3.1.86, 2.3.1.85, 2.3.1.41; RXN-9648)
   enzyme: 3-oxoacyl-ACP synthase, encoded by fabH (SPD_0380); located in cytoplasm
   enzyme: 3-oxoacyl-(acyl carrier protein) synthase II, encoded by fabF (SPD_0385); located in cytoplasm
- a cis-delta19-C38:1-[acp] + a malonyl-[acp] <=> a cis-delta21-3-oxo-C40:1-[acp] + a holo-[acyl-carrier protein] + CO2 (EC 2.3.1.41; RXN1G-132)
   enzyme: 3-oxoacyl-ACP synthase, encoded by fabH (SPD_0380); located in cytoplasm
   enzyme: 3-oxoacyl-(acyl carrier protein) synthase II, encoded by fabF (SPD_0385); located in cytoplasm
- a hexanoyl-[acyl-carrier-protein] + malonyl-CoA + H+ <=> a 3-oxo-octanoyl-[acp] + CO2 + coenzyme A (EC 2.3.1.86, 2.3.1.85, 2.3.1.41; RXN-9650)
   enzyme: 3-oxoacyl-ACP synthase, encoded by fabH (SPD_0380); located in cytoplasm
   enzyme: 3-oxoacyl-(acyl carrier protein) synthase II, encoded by fabF (SPD_0385); located in cytoplasm
- a decanoyl-[acp] + malonyl-CoA + H+ <=> a 3-oxo-dodecanoyl-[acp] + CO2 + coenzyme A (EC 2.3.1.86, 2.3.1.85, 2.3.1.41; RXN-9652)
   enzyme: 3-oxoacyl-ACP synthase, encoded by fabH (SPD_0380); located in cytoplasm
   enzyme: 3-oxoacyl-(acyl carrier protein) synthase II, encoded by fabF (SPD_0385); located in cytoplasm
- a palmitoyl-[acp] + a malonyl-[acp] <=> a 3-oxo-stearoyl-[acp] + CO2 + a holo-[acyl-carrier protein] (EC 2.3.1.86, 2.3.1.41; RXN3O-1803)
   enzyme: 3-oxoacyl-ACP synthase, encoded by fabH (SPD_0380); located in cytoplasm
   enzyme: 3-oxoacyl-(acyl carrier protein) synthase II, encoded by fabF (SPD_0385); located in cytoplasm
- a cis-delta7-C26:1-[acp] + a malonyl-[acp] <=> a cis-delta9-3-oxo-C28:1-[acp] + a holo-[acyl-carrier protein] + CO2 (EC 2.3.1.41; RXN1G-218)
   enzyme: 3-oxoacyl-ACP synthase, encoded by fabH (SPD_0380); located in cytoplasm
   enzyme: 3-oxoacyl-(acyl carrier protein) synthase II, encoded by fabF (SPD_0385); located in cytoplasm
- a glutaryl-[acp] methyl ester + a malonyl-[acp] <=> a 3-oxo-pimelyl-[acp] methyl ester + CO2 + a holo-[acyl-carrier protein] (EC 2.3.1.41; RXN-11479)
   enzyme: 3-oxoacyl-ACP synthase, encoded by fabH (SPD_0380); located in cytoplasm
   enzyme: 3-oxoacyl-(acyl carrier protein) synthase II, encoded by fabF (SPD_0385); located in cytoplasm
- a cis-delta15-C34:1-[acp] + a malonyl-[acp] <=> a cis-delta17-3-oxo-C36:1-[acp] + a holo-[acyl-carrier protein] + CO2 (EC 2.3.1.41; RXN1G-840)
   enzyme: 3-oxoacyl-ACP synthase, encoded by fabH (SPD_0380); located in cytoplasm
   enzyme: 3-oxoacyl-(acyl carrier protein) synthase II, encoded by fabF (SPD_0385); located in cytoplasm
- 3R-hydroxy-docosapentaenoyl [acp] + NADP+ <=> a 3-oxo-docosapentaenoyl [acp] + NADPH + H+ (EC 2.3.1.86, 2.3.1.85, 1.1.1.100; RXN-13008)
   enzyme: 3-ketoacyl-ACP reductase, encoded by fabG (SPD_0384), fabG (SPD_0695); located in cytoplasm
- an acyl-[acyl-carrier protein] + sn-glycerol-3-phosphate <=> a 1-acyl-sn-glycerol 3-phosphate + a holo-[acyl-carrier protein] (EC 2.3.1.15; RXN-10462)
   enzyme: glycerol-3-phosphate acyltransferase PlsX, encoded by plsX (SPD_0043); located in cytoplasm
   enzyme: glycerol-3-phosphate acyltransferase PlsY, encoded by SPD_0745; located in cytoplasm
- an octanoyl-[acp] + malonyl-CoA + H+ <=> a 3-oxo-decanoyl-[acp] + CO2 + coenzyme A (EC 2.3.1.86, 2.3.1.85, 2.3.1.41; RXN-9651)
   enzyme: 3-oxoacyl-ACP synthase, encoded by fabH (SPD_0380); located in cytoplasm
   enzyme: 3-oxoacyl-(acyl carrier protein) synthase II, encoded by fabF (SPD_0385); located in cytoplasm
- a cis-delta17-C36:1-[acp] + a malonyl-[acp] <=> a cis-delta19-3-oxo-C38:1-[acp] + a holo-[acyl-carrier protein] + CO2 (EC 2.3.1.41; RXN1G-1003)
   enzyme: 3-oxoacyl-ACP synthase, encoded by fabH (SPD_0380); located in cytoplasm
   enzyme: 3-oxoacyl-(acyl carrier protein) synthase II, encoded by fabF (SPD_0385); located in cytoplasm
- a cis-delta9-C28:1-[acp] + a malonyl-[acp] <=> a cis-delta11-3-oxo-C30:1-[acp] + a holo-[acyl-carrier protein] + CO2 (EC 2.3.1.41; RXN1G-138)
   enzyme: 3-oxoacyl-ACP synthase, encoded by fabH (SPD_0380); located in cytoplasm
   enzyme: 3-oxoacyl-(acyl carrier protein) synthase II, encoded by fabF (SPD_0385); located in cytoplasm
- a cis-delta5-C24:1-[acp] + a malonyl-[acp] <=> a cis-delta7-3-oxo-C26:1-[acp] + a holo-[acyl-carrier protein] + CO2 (EC 2.3.1.41; RXN1G-306)
   enzyme: 3-oxoacyl-ACP synthase, encoded by fabH (SPD_0380); located in cytoplasm
   enzyme: 3-oxoacyl-(acyl carrier protein) synthase II, encoded by fabF (SPD_0385); located in cytoplasm
- a myristoyl-[acp] + malonyl-CoA + H+ <=> a 3-oxo-palmitoyl-[acp] + CO2 + coenzyme A (EC 2.3.1.86, 2.3.1.85, 2.3.1.41; RXN-9654)
   enzyme: 3-oxoacyl-ACP synthase, encoded by fabH (SPD_0380); located in cytoplasm
   enzyme: 3-oxoacyl-(acyl carrier protein) synthase II, encoded by fabF (SPD_0385); located in cytoplasm
- acetyl-CoA + a [pyruvate dehydrogenase E2 protein] N6-dihydrolipoyl-L-lysine <=> coenzyme A + a [pyruvate dehydrogenase E2 protein] N6-S-acetyldihydrolipoyl-L-lysine (EC 2.3.1.12; RXN0-1133)
   enzyme: dihydrolipoamide acetyltransferase, encoded by SPD_1026; located in cytoplasm
- a cis-delta11-C30:1-[acp] + a malonyl-[acp] <=> a cis-delta13-3-oxo-C32:1-[acp] + a holo-[acyl-carrier protein] + CO2 (EC 2.3.1.41; RXN1G-236)
   enzyme: 3-oxoacyl-ACP synthase, encoded by fabH (SPD_0380); located in cytoplasm
   enzyme: 3-oxoacyl-(acyl carrier protein) synthase II, encoded by fabF (SPD_0385); located in cytoplasm
- a holo-[acyl-carrier protein] + malonyl-CoA + H+ <=> coenzyme A + a malonyl-[acp] (EC 2.3.1.86, 2.3.1.85, 2.3.1.39; MALONYL-COA-ACP-TRANSACYL-RXN)
   enzyme: acyl-carrier-protein S-malonyltransferase, encoded by fabD (SPD_0383); located in cytoplasm
- a cis-delta13-C32:1-[acp] + a malonyl-[acp] <=> a cis-delta15-3-oxo-C34:1-[acp] + a holo-[acyl-carrier protein] + CO2 (EC 2.3.1.41; RXN1G-324)
   enzyme: 3-oxoacyl-ACP synthase, encoded by fabH (SPD_0380); located in cytoplasm
   enzyme: 3-oxoacyl-(acyl carrier protein) synthase II, encoded by fabF (SPD_0385); located in cytoplasm
- a cis-docos-3-enoyl-[acp] + a malonyl-[acp] <=> a cis-delta5-3-oxo-C24:1-[acp] + a holo-[acyl-carrier protein] + CO2 (EC 2.3.1.41; RXN1G-26)
   enzyme: 3-oxoacyl-ACP synthase, encoded by fabH (SPD_0380); located in cytoplasm
   enzyme: 3-oxoacyl-(acyl carrier protein) synthase II, encoded by fabF (SPD_0385); located in cytoplasm
- an acyl-[acyl-carrier protein] + a malonyl-[acp] <=> a 3-oxoacyl-[acp] + CO2 + a holo-[acyl-carrier protein] (EC 2.3.1.41; 2.3.1.41-RXN)
   enzyme: 3-oxoacyl-(acyl carrier protein) synthase II, encoded by fabF (SPD_0385); located in cytoplasm
   enzyme: 3-oxoacyl-ACP synthase, encoded by fabH (SPD_0380); located in cytoplasm
